A KEGG organism pathway
Organism: Latimeria chalumnae (coelacanth) (Eukaryotes > Animals > Fishes > Coelacanthiformes)
Derived from the reference map by orthology, which does not show that the pathway is active here.

Reaction sequence 1:
Step 1: Pyruvate + Thiamin diphosphate => 2-(alpha-Hydroxyethyl)thiamine diphosphate. Pyruvate + Thiamin diphosphate <=> 2-(alpha-Hydroxyethyl)thiamine diphosphate + CO2 (R00014, EC 1.2.4.1). Catalysed by pyruvate dehydrogenase E1 component subunit alpha: PDHA1 (102355937); pyruvate dehydrogenase E1 component subunit beta: PDHB (102358148).
Step 2: 2-(alpha-Hydroxyethyl)thiamine diphosphate + Enzyme N6-(lipoyl)lysine <=> [Dihydrolipoyllysine-residue acetyltransferase] S-acetyldihydrolipoyllysine + Thiamin diphosphate (R03270, EC 1.2.4.1). Catalysed by pyruvate dehydrogenase E1 component subunit alpha: PDHA1; pyruvate dehydrogenase E1 component subunit beta: PDHB.
Step 3: [Dihydrolipoyllysine-residue acetyltransferase] S-acetyldihydrolipoyllysine <=> Acetyl-CoA + Enzyme N6-(dihydrolipoyl)lysine. Acetyl-CoA + Enzyme N6-(dihydrolipoyl)lysine <=> CoA + [Dihydrolipoyllysine-residue acetyltransferase] S-acetyldihydrolipoyllysine (R02569, EC 2.3.1.12). Catalysed by pyruvate dehydrogenase E2 component (dihydrolipoyllysine-residue acetyltransferase): DLAT (102355262).
- Alternative to steps 1-3: Pyruvate => Acetyl-CoA. Pyruvate + CoA + NAD+ <=> Acetyl-CoA + CO2 + NADH + H+ (R00209, EC 1.2.1.104). Catalysed by pyruvate dehydrogenase E1 component subunit alpha: PDHA1; pyruvate dehydrogenase E1 component subunit beta: PDHB; dihydrolipoyl dehydrogenase: DLDH (102356534); pyruvate dehydrogenase E2 component (dihydrolipoyllysine-residue acetyltransferase): DLAT.
Step 4: Enzyme N6-(dihydrolipoyl)lysine <=> Enzyme N6-(lipoyl)lysine. Enzyme N6-(dihydrolipoyl)lysine + NAD+ <=> Enzyme N6-(lipoyl)lysine + NADH + H+ (R07618, EC 1.8.1.4). Catalysed by dihydrolipoyl dehydrogenase: DLDH.

Further reactions:
- (S)-Malate <=> Pyruvate + CO2. (S)-Malate + NADP+ <=> Pyruvate + CO2 + NADPH + H+ (R00216, EC 1.1.1.40). Catalysed by malate dehydrogenase (oxaloacetate-decarboxylating)(NADP+): ME3 (102352212).
- Oxaloacetate <=> (S)-Malate. (S)-Malate + NAD+ <=> Oxaloacetate + NADH + H+ (R00342, EC 1.1.1.37). Catalysed by malate dehydrogenase: MDH1AB (102357680); malate dehydrogenase: MDH2 (102351122).
- Phosphoenolpyruvate => Pyruvate. ATP + Pyruvate <=> ADP + Phosphoenolpyruvate (R00200, EC 2.7.1.40). Catalysed by pyruvate kinase: PKM (102351610); pyruvate kinase isozymes R/L: PKLR (102364735).
- Acetyl phosphate => Acetate. Acetyl phosphate + H2O <=> Acetate + Orthophosphate (R00317, EC 3.6.1.7). Catalysed by acylphosphatase: ACYP1 (102362350), 102362366, ACYP2 (102346834).
- Acetyl-CoA => Acetate. Acetyl-CoA + H2O <=> CoA + Acetate (R00227, EC 3.1.2.1). Catalysed by acetyl-CoA hydrolase: ACOT12 (102361204).
- Acetate <=> Acetyl adenylate. ATP + Acetate <=> Diphosphate + Acetyl adenylate (R00316, EC 6.2.1.1). Catalysed by acetyl-CoA synthetase: 102357659, ACSS2 (102347386), ACSS1 (102355857), ACSS2L (102353049).
- Acetyl adenylate <=> Acetyl-CoA. Acetyl adenylate + CoA <=> AMP + Acetyl-CoA (R00236, EC 6.2.1.1). Catalysed by acetyl-CoA synthetase: 102357659, ACSS2, ACSS1, ACSS2L.
- Acetyl-CoA => Acetoacetyl-CoA. 2 Acetyl-CoA <=> CoA + Acetoacetyl-CoA (R00238, EC 2.3.1.9). Catalysed by acetyl-CoA C-acetyltransferase: ACAT2 (102350451), ACAT1 (102347383).
- (S)-Malate <=> Pyruvate. (S)-Malate + NAD+ <=> Pyruvate + CO2 + NADH + H+ (R00214, EC 1.1.1.38). Catalysed by malate dehydrogenase (oxaloacetate-decarboxylating): ME2 (102347206).
- Pyruvate => Oxaloacetate. ATP + Pyruvate + HCO3- <=> ADP + Orthophosphate + Oxaloacetate (R00344, EC 6.4.1.1). Catalysed by pyruvate carboxylase: PC (102349243).
- Acetyl-CoA => Malonyl-CoA. ATP + Acetyl-CoA + HCO3- <=> ADP + Orthophosphate + Malonyl-CoA (R00742, EC 6.4.1.2). Catalysed by acetyl-CoA carboxylase / biotin carboxylase 2: ACACB (102353666).
- (R)-Lactate => Pyruvate. (R)-Lactate + 2 Ferricytochrome c <=> Pyruvate + 2 Ferrocytochrome c + 2 H+ (R00197, EC 1.1.2.4). Catalysed by D-lactate dehydrogenase (cytochrome): LDHD (102348425).
- Phosphoenolpyruvate => Pyruvate. Nucleoside triphosphate + Pyruvate <=> NDP + Phosphoenolpyruvate (R02320, EC 2.7.1.40). Catalysed by pyruvate kinase: PKM; pyruvate kinase isozymes R/L: PKLR.
- Oxaloacetate <=> Phosphoenolpyruvate. GTP + Oxaloacetate <=> GDP + Phosphoenolpyruvate + CO2 (R00431, EC 4.1.1.32). Catalysed by phosphoenolpyruvate carboxykinase (GTP): PCK1 (102345191), PCK2 (102354904).
- Oxaloacetate <=> Phosphoenolpyruvate. ITP + Oxaloacetate <=> IDP + Phosphoenolpyruvate + CO2 (R00726, EC 4.1.1.32). Catalysed by phosphoenolpyruvate carboxykinase (GTP): PCK1, PCK2.
- (S)-Malate <=> Fumarate. (S)-Malate <=> Fumarate + H2O (R01082, EC 4.2.1.2). Catalysed by fumarate hydratase, class II: FH (102361692).
- (S)-Lactate <=> Pyruvate. (S)-Lactate + NAD+ <=> Pyruvate + NADH + H+ (R00703, EC 1.1.1.27). Catalysed by L-lactate dehydrogenase: LDHA (102348878), LDHB (102359051), 102363309.
- Ethanol <=> Acetaldehyde. Ethanol + NADP+ <=> Acetaldehyde + NADPH + H+ (R00746, EC 1.1.1.2). Catalysed by alcohol dehydrogenase (NADP+): AKR1A1A (102347995), AKR1A1B (102356304).
- Acetaldehyde <=> Acetate. Acetaldehyde + NAD+ + H2O <=> Acetate + NADH + H+ (R00710, EC 1.2.1.3). Catalysed by aldehyde dehydrogenase (NAD+): ALDH1B1 (102356628), ALDH2 (102360306), ALDH16A1 (102358499), ALDH3A2B (102356170); aldehyde dehydrogenase family 9 member A1: ALDH9A1A.1 (102350441); aldehyde dehydrogenase family 7 member A1: ALDH7A1 (102356888).
- Ethanol <=> Acetaldehyde. Ethanol + NAD+ <=> Acetaldehyde + NADH + H+ (R00754, EC 1.1.1.1). Catalysed by S-(hydroxymethyl)glutathione dehydrogenase / alcohol dehydrogenase: 102353592, 102353852, 102354116.
- (R)-S-Lactoylglutathione => (R)-Lactate. (R)-S-Lactoylglutathione + H2O <=> Glutathione + (R)-Lactate (R01736, EC 3.1.2.6). Catalysed by hydroxyacylglutathione hydrolase: HAGH (102365938).
- (R)-Lactaldehyde <=> Methylglyoxal. (R)-Lactaldehyde + NAD+ <=> Methylglyoxal + NADH + H+ (R02527, EC 1.1.1.79). Catalysed by glyoxylate/hydroxypyruvate reductase: 102348917, 102347981, 102349186.
- (R)-S-Lactoylglutathione <=> Methylglyoxal. (R)-S-Lactoylglutathione <=> Glutathione + Methylglyoxal (R02530, EC 4.4.1.5). Catalysed by lactoylglutathione lyase: GLO1 (102367254).

Compounds on the reference map, across all species:
Pyruvate; Acetyl-CoA; Acetate; Oxaloacetate; Succinate; Formate; Thiamin diphosphate; Phosphoenolpyruvate; Malonyl-CoA; Acetaldehyde; Fumarate; (S)-Malate; (S)-Lactate; Acetyl phosphate; (R)-Lactate; Acetoacetyl-CoA; (S)-Lactaldehyde; Ethanol; Methylglyoxal; (R)-Lactaldehyde; (R)-2-Hydroxybutane-1,2,4-tricarboxylate; (R)-2-Ethylmalate; alpha-Isopropylmalate; Acetylenedicarboxylate; (R)-S-Lactoylglutathione; 2-Hydroxyethylenedicarboxylate; 2-(alpha-Hydroxyethyl)thiamine diphosphate; Acetyl adenylate; 2-Propylmalate; Enzyme N6-(lipoyl)lysine; Enzyme N6-(dihydrolipoyl)lysine; [Dihydrolipoyllysine-residue acetyltransferase] S-acetyldihydrolipoyllysine

The pathway described above: Pyruvate metabolism - Latimeria chalumnae (coelacanth)
KEGG pathway lcm00620
Class: Metabolism > Carbohydrate metabolism

Modules complete in this genome:
- Pyruvate oxidation, pyruvate => acetyl-CoA (M00307)

Related pathways:
- Glycolysis / Gluconeogenesis; Citrate cycle (TCA cycle); Fatty acid biosynthesis; Alanine, aspartate and glutamate metabolism; Glycine, serine and threonine metabolism; Valine, leucine and isoleucine biosynthesis; Glyoxylate and dicarboxylate metabolism; Propanoate metabolism; Butanoate metabolism; Nicotinate and nicotinamide metabolism
